Pathway: NF-kappa B signaling pathway - Mus pahari (shrew mouse)
KEGG pathway mpah04064
Organism: Mus pahari (shrew mouse) (Eukaryotes > Animals > Mammals > Rodents)
The steps and any description are KEGG's general ones. This genome's genes are matched to them by orthology.
Class: Environmental Information Processing > Signal transduction

Nuclear factor-kappa B (NF-kappa B) is the generic name of a family of transcription factors that function as dimers and regulate genes involved in immunity, inflammation and cell survival. There are several pathways leading to NF-kappa B-activation. The canonical pathway is induced by tumour necrosis factor-alpha (TNF-alpha), interleukin-1 (IL-1) or byproducts of bacterial and viral infections. This pathway relies on IKK- mediated IkappaB-alpha phosphorylation on Ser32 and 36, leading to its degradation, which allows the p50/p65 NF-kappa B dimer to enter the nucleus and activate gene transcription. Atypical pathways are IKK-independent and rely on phosphorylation of IkappaB-alpha on Tyr42 or on Ser residues in IkappaB-alpha PEST domain. The non-canonical pathway is triggered by particular members of the TNFR superfamily, such as lymphotoxin-beta (LT-beta) or BAFF. It involves NIK and IKK-alpha-mediated p100 phosphorylation and processing to p52, resulting in nuclear translocation of p52/RelB heterodimers.

Interactions and regulation (reference wiring, genes placed by orthology)
  110316786 [TRBV] binds 110321893 [ZAP70].
  110321893 [ZAP70] activates Lat by phosphorylation.
  Lat activates Plcg1.
  Prkcq activates Card10/Card11/Card14 by phosphorylation.
  Il1b activates Il1r1.
  Il1r1 activates the complex of Irak1/Irak4 + Myd88 + Traf6.
  The complex of Irak1/Irak4 + Myd88 + Traf6 activates the complex of Tab1/Tab2/Tab3 + Map3k7.
  Syk activates Btk by phosphorylation.
  The complex of Btk + Blnk activates Plcg2.
  Prkcb activates Card10/Card11/Card14 by phosphorylation.
  Tnf activates Tnfrsf1a.
  Tnfrsf1a activates the complex of Traf2/Traf5 + Ripk1 + Tradd.
  The complex of Traf2/Traf5 + Ripk1 + Tradd activates the complex of Tab1/Tab2/Tab3 + Map3k7.
  Eda activates Edar.
  Edar binds Edaradd.
  Edaradd binds Traf6.
  Traf6 activates the complex of Tab1/Tab2/Tab3 + Map3k7.
  Eda activates Eda2r.
  Eda2r binds the complex of Traf3 + Traf6.
  The complex of Traf3 + Traf6 activates the complex of Tab1/Tab2/Tab3 + Map3k7.
  110321877 [BIRC2_3]/110327576 [BIRC2_3]/110328081 [BIRC2_3] ubiquitinates Ripk1.
  Cyld inhibits Traf6.
  Map3k7 activates Ikbkb by phosphorylation.
  Ikbkb phosphorylates Nfkbia.
  Nfkbia dissociates from the complex of Nfkb1 + Rela.
  The complex of Nfkb1 + Rela induces expression of 110321877 [BIRC2_3]/110327576 [BIRC2_3]/110328081 [BIRC2_3], Xiap, Bcl2l1, Bcl2, Gadd45a/Gadd45b/Gadd45g, Traf1/Traf2, Nfkb2, Il1b, Tnf, Tnfaip3, Nfkbia, Ptgs2/110315297 [PTGS2], 110332387 [CCL4], 110330904 [CXCL1_2_3]/110330924 [CXCL1_2_3]/110330950 [CXCL1_2_3] and Vcam1.
  Nfkb1 induces expression of Cflar.
  Cd14 activates Tlr4.
  Tlr4 activates the complex of Tirap + Myd88 and the complex of Ticam2 + Ticam1.
  The complex of Ticam2 + Ticam1 activates the complex of Ripk1 + Traf6.
  The complex of Ripk1 + Traf6 activates the complex of Tab1/Tab2/Tab3 + Map3k7.
  The complex of Tirap + Myd88 activates the complex of Irak1/Irak4 + Traf6.
  The complex of Irak1/Irak4 + Traf6 activates the complex of Tab1/Tab2/Tab3 + Map3k7.
  Trim25/110332642 [TRIM25] ubiquitinates Rigi.
  Rigi activates Traf2/Traf6.
  Traf2/Traf6 activates the complex of Tab1/Tab2/Tab3 + Map3k7.
  Ppp1r13l inhibits Rela.
  Cd40lg activates Cd40.
  Cd40 binds Traf6 and the complex of Traf2 + Traf3.
  The complex of Traf2 + Traf3 activates Map3k14.
  Map3k14 activates Chuk by phosphorylation.
  Chuk activates Nfkb2 by phosphorylation.
  110321877 [BIRC2_3]/110327576 [BIRC2_3]/110328081 [BIRC2_3] ubiquitinates Traf3.
  Csnk2a1/Csnk2a2/Csnk2b phosphorylates Nfkbia.
  Nfkbia dissociates from the complex of Nfkb1 + Rela.
  The complex of Nfkb1 + Rela induces expression of Bcl2l1.
  Nfkbia dissociates from the complex of Nfkb1 + Rela.
  The complex of Nfkb1 + Rela induces expression of Plau and Bcl2l1.
  Tnfsf11 activates Tnfrsf11a.
  Tnfrsf11a binds the complex of Traf6 + Traf2.
  The complex of Traf6 + Traf2 activates Map3k14 and the complex of Tab1/Tab2/Tab3 + Map3k7.
  The complex of Lta + Ltb activates Ltbr.
  Ltbr binds the complex of Traf2 + Traf5 and the complex of Traf2 + Traf3.
  The complex of Traf2 + Traf5 activates Map3k14.
  Map3k14 activates the complex of Tab1/Tab2/Tab3 + Map3k7.
  The complex of Traf2 + Traf3 activates Map3k14.
  Tnfsf14 activates Ltbr.
  Tnfsf13b activates Tnfrsf13c.
  Tnfrsf13c binds the complex of Traf2 + Traf3.
  The complex of Traf2 + Traf3 activates Map3k14 and Btk.
  Btk activates the complex of Ikbkg + Chuk + Ikbkb.
  Eda2r binds the complex of Traf3 + Traf6.
  The complex of Traf3 + Traf6 activates Map3k14.
  The complex of Relb + Nfkb2 induces expression of Ccl19, Ccl21, Cxcl12, Tnfsf13b and Icam1.

Genes
  Card11 (110312897): caspase recruitment domain-containing protein 11 isoform X1 [K07367]
  Btk (110313310): tyrosine-protein kinase BTK isoform X1 [K07370; EC 2.7.10.2]
  Eda (110313325): ectodysplasin-A isoform X1 [K05480]
  Ikbkg (110313464): NF-kappa-B essential modulator isoform X1 [K07210]
  Xiap (110313538): E3 ubiquitin-protein ligase XIAP isoform X1 [K04725; EC 2.3.2.27]
  Irak1 (110313647): interleukin-1 receptor-associated kinase 1 isoform X1 [K04730; EC 2.7.11.1]
  Tab3 (110313859): TGF-beta-activated kinase 1 and MAP3K7-binding protein 3 [K12793]
  Eda2r (110314090): tumor necrosis factor receptor superfamily member 27 [K05163]
  Cd40lg (110314146): CD40 ligand [K03161]
  110315297: prostaglandin G/H synthase 2-like [K11987; EC 1.14.99.1]
  Tnfrsf1a (110316225): tumor necrosis factor receptor superfamily member 1A [K03158]
  Cxcl12 (110316423): stromal cell-derived factor 1 isoform X1 [K10031]
  Ltbr (110316473): tumor necrosis factor receptor superfamily member 3 isoform X1 [K03159]
  Gadd45a (110316550): growth arrest and DNA damage-inducible protein GADD45 alpha isoform X1 [K04402]
  110316786: uncharacterized protein LOC110316786 [K10785]
  Rela (110317041): transcription factor p65 [K04735]
  Erc1 (110317303): ELKS/Rab6-interacting/CAST family member 1 [K16072]
  Nfkb2 (110317480): nuclear factor NF-kappa-B p100 subunit isoform X1 [K04469]
  Csnk2a1 (110317612): casein kinase II subunit alpha isoform X1 [K03097; EC 2.7.11.1]
  Traf6 (110318382): TNF receptor-associated factor 6 [K03175; EC 2.3.2.27]
  Traf2 (110318405): TNF receptor-associated factor 2 isoform X1 [K03173; EC 2.3.2.27]
  Bcl2l1 (110318630): bcl-2-like protein 1 [K04570]
  Cd40 (110318846): tumor necrosis factor receptor superfamily member 5 isoform X1 [K03160]
  Lbp (110319026): lipopolysaccharide-binding protein [K05399]
  Il1b (110319321): interleukin-1 beta isoform X1 [K04519]
  Traf1 (110319363): TNF receptor-associated factor 1 [K03172]
  Plcg1 (110319649): 1-phosphatidylinositol 4,5-bisphosphate phosphodiesterase gamma-1 isoform X1 [K01116; EC 3.1.4.11]
  Nfkb1 (110319789): nuclear factor NF-kappa-B p105 subunit isoform X1 [K02580]
  Vcam1 (110319965): vascular cell adhesion protein 1 isoform X1 [K06527]
  Prkcb (110320075): protein kinase [K19662; EC 2.7.11.13]
  Bcl10 (110320606): B-cell lymphoma/leukemia 10 isoform X1 [K07368]
  Il1r1 (110321407): interleukin-1 receptor type 1 [K04386]
  Ptgs2 (110321554): prostaglandin G/H synthase 2 [K11987; EC 1.14.99.1]
  Bcl2 (110321591): apoptosis regulator Bcl-2 [K02161]
  110321877: baculoviral IAP repeat-containing protein 2 [K16060]
  110321893: tyrosine-protein kinase ZAP-70 [K07360; EC 2.7.10.2]
  Cflar (110321922): CASP8 and FADD-like apoptosis regulator [K04724]
  Parp1 (110322074): poly [ADP-ribose] polymerase 1 [K24070; EC 2.4.2.30]
  Traf5 (110322137): TNF receptor-associated factor 5 isoform X1 [K09849]
  Tnfrsf11a (110322494): tumor necrosis factor receptor superfamily member 11A [K05147]
  Lck (110322849): tyrosine-protein kinase Lck isoform X1 [K05856; EC 2.7.10.2]
  Pidd1 (110323236): p53-induced death domain-containing protein 1 [K10130]
  Tlr4 (110323586): toll-like receptor 4 [K10160]
  Nfkbia (110324484): NF-kappa-B inhibitor alpha [K04734]
  Traf3 (110324559): TNF receptor-associated factor 3 isoform X1 [K03174]
  Plau (110325641): urokinase-type plasminogen activator [K01348; EC 3.4.21.73]
  Tnfsf11 (110325778): tumor necrosis factor ligand superfamily member 11 isoform X1 [K05473]
  Pias4 (110326368): E3 SUMO-protein ligase PIAS4 [K16065; EC 2.3.2.27]
  Gadd45b (110326839): growth arrest and DNA damage-inducible protein GADD45 beta [K04402]
  Edar (110326880): tumor necrosis factor receptor superfamily member EDAR [K05162]
  Atm (110327456): serine-protein kinase ATM isoform X1 [K04728; EC 2.7.11.1]
  Icam1 (110327515): intercellular adhesion molecule 1 [K06490]
  110327576: baculoviral IAP repeat-containing protein 2-like [K16060]
  Myd88 (110327862): myeloid differentiation primary response protein MyD88 [K04729]
  110328081: baculoviral IAP repeat-containing protein 3 [K16060]
  Tirap (110328152): toll/interleukin-1 receptor domain-containing adapter protein isoform X1 [K05403]
  110330904: growth-regulated alpha protein [K05505]
  110330924: C-X-C motif chemokine 3 [K05505]
  110330950: C-X-C motif chemokine 2 [K05505]
  Map3k14 (110332218): mitogen-activated protein kinase kinase kinase 14 [K04466; EC 2.7.11.25]
  Card14 (110332313): caspase recruitment domain-containing protein 14 [K20913]
  110332387: C-C motif chemokine 4 [K12964]
  Trim25 (110332510): E3 ubiquitin/ISG15 ligase TRIM25 isoform X1 [K10652; EC 2.3.2.27]
  110332642: E3 ubiquitin/ISG15 ligase TRIM25-like [K10652; EC 2.3.2.27]
  Ticam2 (110333036): TIR domain-containing adapter molecule 2 [K05409]
  Malt1 (110333194): mucosa-associated lymphoid tissue lymphoma translocation protein 1 isoform X1 [K07369; EC 3.4.22.-]
  Cd14 (110333539): monocyte differentiation antigen CD14 [K04391]
  Ripk1 (110333762): receptor-interacting serine/threonine-protein kinase 1 isoform X1 [K02861; EC 2.7.11.1]
  Prkcq (110333780): protein kinase [K18052; EC 2.7.11.13]
  Gadd45g (110333844): growth arrest and DNA damage-inducible protein GADD45 gamma [K04402]
  Syk (110333852): tyrosine-protein kinase SYK isoform X1 [K05855; EC 2.7.10.2]
  Blnk (110333956): B-cell linker protein [K07371]
  Edaradd (110334077): ectodysplasin-A receptor-associated adapter protein [K23324]
  Irak4 (110334455): interleukin-1 receptor-associated kinase 4 isoform X1 [K04733; EC 2.7.11.1]
  Chuk (110334538): inhibitor of nuclear factor kappa-B kinase subunit alpha [K04467; EC 2.7.11.10]
  Lat (110334632): linker for activation of T-cells family member 1 [K07362]
  Tab1 (110334874): TGF-beta-activated kinase 1 and MAP3K7-binding protein 1 isoform X1 [K04403]
  Card10 (110335038): caspase recruitment domain-containing protein 10 [K20912]
  Tnfrsf13c (110335289): tumor necrosis factor receptor superfamily member 13C isoform X1 [K05151]
  Csnk2b (110335376): casein kinase II subunit beta isoform X1 [K03115]
  Tnf (110335791): tumor necrosis factor isoform X1 [K03156]
  Lta (110335951): lymphotoxin-alpha [K05468]
  Ltb (110336042): lymphotoxin-beta isoform X1 [K03157]
  Tnfsf14 (110336050): tumor necrosis factor ligand superfamily member 14 [K05477]
  Ticam1 (110336092): TIR domain-containing adapter molecule 1 [K05842]
  Ikbkb (110336182): inhibitor of nuclear factor kappa-B kinase subunit beta isoform X1 [K07209; EC 2.7.11.10]
  Ppp1r13l (110336679): relA-associated inhibitor [K27356]
  Relb (110336681): transcription factor RelB isoform X1 [K09253]
  Tnfsf13b (110336856): tumor necrosis factor ligand superfamily member 13B isoform X1 [K05476]
  Csnk2a2 (110337286): casein kinase II subunit alpha' [K03097; EC 2.7.11.1]
  Plcg2 (110337392): 1-phosphatidylinositol 4,5-bisphosphate phosphodiesterase gamma-2 [K05859; EC 3.1.4.11]
  Cyld (110337507): ubiquitin carboxyl-terminal hydrolase CYLD [K08601; EC 3.4.19.12]
  Tradd (110337608): tumor necrosis factor receptor type 1-associated DEATH domain protein [K03171]
  Ube2i (110338038): SUMO-conjugating enzyme UBC9 [K10577]
  Tab2 (110338176): LOW QUALITY PROTEIN: TGF-beta-activated kinase 1 and MAP3K7-binding protein 2 [K04404]
  Tnfaip3 (110338221): tumor necrosis factor alpha-induced protein 3 [K11859; EC 3.4.19.12]
  Map3k7 (110338656): mitogen-activated protein kinase kinase kinase 7 isoform X1 [K04427; EC 2.7.11.25]
  Rigi (110338729): probable ATP-dependent RNA helicase DDX58 [K12646; EC 5.6.2.6]
  Ccl21 (110338840): C-C motif chemokine 21 [K16062]
  Lyn (110338916): tyrosine-protein kinase Lyn isoform X1 [K05854; EC 2.7.10.2]
  Ly96 (110338918): lymphocyte antigen 96 isoform X1 [K05400]
  Ccl19 (110338951): C-C motif chemokine 19 [K05512]

Compounds on the reference map, across all species
Calcium cation; Diacylglycerol; D-myo-Inositol 1,4,5-trisphosphate

Related pathways
  Proteasome; Calcium signaling pathway; Cytokine-cytokine receptor interaction; Ubiquitin mediated proteolysis; Apoptosis; Osteoclast differentiation; Toll-like receptor signaling pathway; RIG-I-like receptor signaling pathway; T cell receptor signaling pathway; B cell receptor signaling pathway
